Transport in Leisingera methylohalidivorans DSM 14336 DSM 14336 MB2
Subsystem of EMBL GEMs Leisingera methylohalidivorans DSM 14336 DSM 14336 MB2, a genome-scale metabolic model of Leisingera methylohalidivorans DSM 14336 DSM 14336 MB2. It holds 63 reactions and 79 genes.
The model file names no subsystems; reactions are grouped by the subsystem or pathway that their identifiers have in BiGG, VMH, KEGG or MetaCyc, so a group may be only a fragment of its pathway.

1. 2 Phosphoglycolate transport inout via proton symport (2PGLYCt6)
   H+ [extracellular space] + 2-Phosphoglycolate [extracellular space] <=> 2-Phosphoglycolate [cytosol] + H+ [cytosol]

2. 3  AMP transport inout via proton symport (3AMPt6)
   3'-AMP [extracellular space] + H+ [extracellular space] <=> H+ [cytosol] + 3'-AMP [cytosol]

3. 3  CMP transport in via proton symport (3CMPt6)
   3'-cmp [extracellular space] + H+ [extracellular space] <=> H+ [cytosol] + 3'-cmp [cytosol]

4. Guanosine 3  phsophate transport inout via proton symport (3GMPt6)
   3'-GMP [extracellular space] + H+ [extracellular space] <=> H+ [cytosol] + 3'-GMP [cytosol]

5. 3  UMP transport in via proton symport (3UMPt6)
   3'-UMP [extracellular space] + H+ [extracellular space] <=> H+ [cytosol] + 3'-UMP [cytosol]

6. L-alanine transport via ABC system (ALAabc)
   ATP [cytosol] + H2O [cytosol] + L-Alanine [extracellular space] => ADP [cytosol] + L-Alanine [cytosol] + H+ [cytosol] + Phosphate [cytosol]
   Genes: WP_024088390.1 and WP_024088391.1 and WP_024088396.1 and WP_024089924.1 and WP_024092700.1

7. L-arabinose transport via proton symport (ARBt2r)
   L-Arabinose [extracellular space] + H+ [extracellular space] <=> L-Arabinose [cytosol] + H+ [cytosol]
   Genes: WP_024090214.1

8. L asparagine reversible transport via proton symport (ASNt2r)
   L-Asparagine [extracellular space] + H+ [extracellular space] <=> L-Asparagine [cytosol] + H+ [cytosol]

9. Calcium efflux  via ABC system (CA2abc1), EC 3.6.3, 3.6.3.8
   ATP [cytosol] + Calcium [cytosol] + H2O [cytosol] => ADP [cytosol] + H+ [cytosol] + Phosphate [cytosol] + Calcium [extracellular space]
   Genes: WP_024092500.1

10. Choline sulfate transport in via ABC system (CHOLSabc_1)
   ATP [cytosol] + H2O [cytosol] + Choline sulfate [extracellular space] => ADP [cytosol] + H+ [cytosol] + Phosphate [cytosol] + Choline sulfate [cytosol]

11. Citrate transport in via Ni complex (CITt12)
   Citrate [extracellular space] + H+ [extracellular space] + Nickel [extracellular space] => Citrate [cytosol] + H+ [cytosol] + Nickel [cytosol]

12. Citrate transport in via Co complex (CITt13)
   Citrate [extracellular space] + Co2+ [extracellular space] + H+ [extracellular space] => Citrate [cytosol] + Co2+ [cytosol] + H+ [cytosol]

13. Diacetyl transport out via proton antiport (DACTt3)
   H+ [extracellular space] + Diacetyl [cytosol] => H+ [cytosol] + Diacetyl [extracellular space]

14. D-alanine transport via proton symport (DALAt2r)
   D-Alanine [extracellular space] + H+ [extracellular space] <=> D-Alanine [cytosol] + H+ [cytosol]
   Genes: WP_024091129.1

15. D-serine transport via proton symport (DSERt2)
   H+ [extracellular space] + D-Serine [extracellular space] <=> H+ [cytosol] + D-Serine [cytosol]
   Genes: WP_024091129.1

16. Iron (II) transport via ABC system (FE2abc)
   ATP [cytosol] + H2O [cytosol] + Fe2+ [extracellular space] => ADP [cytosol] + Fe2+ [cytosol] + H+ [cytosol] + Phosphate [cytosol]
   Genes: WP_024090015.1

17. Formate transport in via proton symport (FORt2)
   Formate [extracellular space] + H+ [extracellular space] => Formate [cytosol] + H+ [cytosol]
   Genes: WP_024092496.1

18. D-fructose transport via PEP:Pyr PTS (FRUpts)
   Phosphoenolpyruvate [cytosol] + D-Fructose [extracellular space] => D-Fructose 1-phosphate [cytosol] + Pyruvate [cytosol]
   Genes: WP_024092074.1

19. Fumarate reversible transport via symport (FUMt2r)
   Fumarate [extracellular space] + H+ [extracellular space] <=> Fumarate [cytosol] + H+ [cytosol]

20. D-galactonate transport via proton symport, reversible (GALCTNt2r)
   D-Galactonate [extracellular space] + H+ [extracellular space] <=> D-Galactonate [cytosol] + H+ [cytosol]

21. D-glucose transport via ABC system (GLCabc), EC 3.6.3.17
   ATP [cytosol] + H2O [cytosol] + D-Glucose [extracellular space] => ADP [cytosol] + D-Glucose [cytosol] + H+ [cytosol] + Phosphate [cytosol]
   Genes: WP_024091061.1 and WP_024091064.1 and WP_024091429.1

22. Glycine transport via ABC system (GLYabcpp)
   ATP [cytosol] + H2O [cytosol] + Glycine [periplasm] => ADP [cytosol] + Glycine [cytosol] + H+ [cytosol] + Phosphate [cytosol]
   Genes: (WP_024088572.1 and WP_024088573.1 and WP_024088574.1 and WP_024088575.1) or (WP_024089924.1 and WP_024089925.1 and WP_024089926.1 and WP_024089927.1 and WP_024089928.1)

23. Glycine betaine transport via ABC system (GLYBabc)
   ATP [cytosol] + H2O [cytosol] + Glycine betaine [extracellular space] => ADP [cytosol] + Glycine betaine [cytosol] + H+ [cytosol] + Phosphate [cytosol]
   Genes: (WP_024090778.1 and WP_024091735.1 and WP_084013878.1) or (WP_024090779.1 and WP_024091735.1 and WP_084013878.1)

24. Glycine betaine transport via proton symport, reversible (GLYBt2r)
   Glycine betaine [extracellular space] + H+ [extracellular space] <=> Glycine betaine [cytosol] + H+ [cytosol]
   Genes: WP_024088582.1 or WP_024090327.1 or WP_024092772.1

25. Sn-Glycerol 3-phosphate transport via ABC system (GLYC3Pabc), EC 3.6.3.20
   ATP [cytosol] + H2O [cytosol] + Glycerol 3-phosphate [extracellular space] => ADP [cytosol] + Glycerol 3-phosphate [cytosol] + H+ [cytosol] + Phosphate [cytosol]
   Genes: WP_024092744.1 and WP_024092745.1 and WP_024092746.1 and WP_024092747.1

26. Glycerol transport via uniport (facilitated diffusion) (GLYCt1)
   Glycerol [extracellular space] => Glycerol [cytosol]
   Genes: WP_024090209.1

27. Hexadecanoate transport via proton symport (HDCAt2pp)
   H+ [periplasm] + Hexadecanoate (n-C16:0) [periplasm] => H+ [cytosol] + Hexadecanoate (n-C16:0) [cytosol]
   Genes: WP_024089354.1

28. L-isoleucine transport via ABC system (ILEabc)
   ATP [cytosol] + H2O [cytosol] + L-Isoleucine [extracellular space] => ADP [cytosol] + H+ [cytosol] + L-Isoleucine [cytosol] + Phosphate [cytosol]
   Genes: WP_024088390.1 and WP_024088391.1 and WP_024088396.1 and WP_024089924.1 and WP_024092700.1

29. Inositol transport in via proton symport (INSTt2)
   H+ [extracellular space] + Myo-Inositol [extracellular space] <=> H+ [cytosol] + Myo-Inositol [cytosol]

30. L-leucine transport via ABC system (LEUabc)
   ATP [cytosol] + H2O [cytosol] + L-Leucine [extracellular space] => ADP [cytosol] + H+ [cytosol] + L-Leucine [cytosol] + Phosphate [cytosol]
   Genes: WP_024088390.1 and WP_024088391.1 and WP_024088396.1 and WP_024089924.1 and WP_024092700.1

31. L lysine transport out via proton antiport reversible (LYSt3r)
   L-Lysine [cytosol] + H+ [extracellular space] => H+ [cytosol] + L-Lysine [extracellular space]
   Genes: WP_024088474.1

32. Malate HNa lactate antiporter (MALt10)
   L-Lactate [cytosol] + Sodium [cytosol] + 2 H+ [extracellular space] + L-Malate [extracellular space] => 2 H+ [cytosol] + L-Malate [cytosol] + L-Lactate [extracellular space] + Sodium [extracellular space]
   Genes: WP_052348664.1

33. Maltose transport via ABC system (MALTabc), EC 3.6.3.19
   ATP [cytosol] + H2O [cytosol] + Maltose [extracellular space] => ADP [cytosol] + H+ [cytosol] + Maltose [cytosol] + Phosphate [cytosol]
   Genes: WP_024091061.1 and WP_024091064.1 and WP_024091429.1

34. MALTHPabc
   ATP [cytosol] + H2O [cytosol] + Maltoheptaose [extracellular space] => ADP [cytosol] + H+ [cytosol] + Maltoheptaose [cytosol] + Phosphate [cytosol]
   Genes: WP_024091061.1 and WP_024091064.1 and WP_024091429.1

35. MAN1P transport inout via proton symport (MAN1Pt6)
   H+ [extracellular space] + D-Mannose 1-phosphate [extracellular space] <=> H+ [cytosol] + D-Mannose 1-phosphate [cytosol]

36. Magnesium transport in/out via permease (no H+) (MGt5)
   Magnesium [extracellular space] => Magnesium [cytosol]
   Genes: WP_024089479.1 or WP_024091202.1

37. Manganese transport via ABC system (MNabc), EC 3.6.3.35
   ATP [cytosol] + H2O [cytosol] + Mn2+ [extracellular space] => ADP [cytosol] + H+ [cytosol] + Mn2+ [cytosol] + Phosphate [cytosol]
   Genes: WP_024089243.1

38. NADH: quinone oxidoreductas, NQR-type (NADHNQR)
   4 H+ [cytosol] + Sodium [cytosol] + NADH [cytosol] + Ubiquinone-8 [cytosol] => NAD+ [cytosol] + Ubiquinol-8 [cytosol] + 3 H+ [periplasm] + Sodium [periplasm]
   Genes: WP_024092713.1 and WP_024092714.1 and WP_024092715.1 and WP_024092716.1 and WP_024092717.1 and WP_044008792.1

39. Ammonia ireversible transport (periplasm) (NH4tpp_1)
   H+ [periplasm] + Ammonium [periplasm] => H+ [cytosol] + Ammonium [cytosol]
   Genes: WP_024091229.1

40. O-antigen unit (O5) translocase (OAO5t3pp)
   H+ [periplasm] + Undecaprenyl diphosphate galactose-rhamnose-mannose-abequose-acetyl [cytosol] => H+ [cytosol] + Undecaprenyl diphosphate galactose-rhamnose-mannose-abequose-acetyl [periplasm]

41. O-antigen unit (O5) translocase (OAO5t3ex)
   Undecaprenyl diphosphate galactose-rhamnose-mannose-abequose-acetyl [periplasm] => Undecaprenyl diphosphate galactose-rhamnose-mannose-abequose-acetyl [extracellular space]

42. Pdima translocase (PDIMAT)
   Phthiocerol dimycocerosate A (Mtb) [cytosol] => Phthiocerol dimycocerosate A (Mtb) [extracellular space]

43. Phosphate transport via ABC system (PIabc), EC 3.6.3.27
   ATP [cytosol] + H2O [cytosol] + Phosphate [extracellular space] => ADP [cytosol] + H+ [cytosol] + 2 Phosphate [cytosol]
   Genes: WP_024089940.1 or (WP_024089937.1 and WP_024089938.1 and WP_024089939.1 and WP_024089940.1)

44. Phosphate transport in/out via three Na+ symporter (PIt7)
   3 Sodium [extracellular space] + Phosphate [extracellular space] => 3 Sodium [cytosol] + Phosphate [cytosol]
   Genes: WP_024091804.1

45. L-proline transport via ABC system (PROabc)
   ATP [cytosol] + H2O [cytosol] + L-Proline [extracellular space] => ADP [cytosol] + H+ [cytosol] + Phosphate [cytosol] + L-Proline [cytosol]
   Genes: WP_024090779.1 and WP_024091735.1 and WP_084013878.1

46. Putrescine transport via ABC system (PTRCabc), EC 3.6.3.31
   ATP [cytosol] + H2O [cytosol] + Putrescine [extracellular space] => ADP [cytosol] + H+ [cytosol] + Phosphate [cytosol] + Putrescine [cytosol]
   Genes: (WP_024092279.1 and WP_024092280.1 and WP_024092281.1 and WP_024092282.1) or (WP_024092763.1 and WP_024092764.1 and WP_024092766.1 and WP_044008790.1)

47. D-ribose transport via ABC system (RIBabc), EC 3.6.3.17
   ATP [cytosol] + H2O [cytosol] + D-Ribose [extracellular space] => ADP [cytosol] + H+ [cytosol] + Phosphate [cytosol] + D-Ribose [cytosol]
   Genes: WP_024091061.1 and WP_024091064.1 and WP_024091429.1

48. L-rhamnose transport (ATP-dependent) (RMNabc)
   ATP [cytosol] + H2O [cytosol] + L-Rhamnose [extracellular space] => ADP [cytosol] + H+ [cytosol] + Phosphate [cytosol] + L-Rhamnose [cytosol]
   Genes: WP_024088728.1 and WP_024088729.1 and WP_024088730.1 and WP_024092820.1 and WP_024092821.1

49. L-serine transport via ABC system (periplasm) (SERabcpp)
   ATP [cytosol] + H2O [cytosol] + L-Serine [periplasm] => ADP [cytosol] + H+ [cytosol] + Phosphate [cytosol] + L-Serine [cytosol]
   Genes: WP_024089924.1 and WP_024089925.1 and WP_024089926.1 and WP_024089927.1 and WP_024089928.1

50. Sulfate transport in via proton symport (SO4t2)
   H+ [extracellular space] + Sulfate [extracellular space] => H+ [cytosol] + Sulfate [cytosol]
   Genes: WP_024090944.1

51. Spermidine transport via ABC system (SPMDabc), EC 3.6.3.31
   ATP [cytosol] + H2O [cytosol] + Spermidine [extracellular space] => ADP [cytosol] + H+ [cytosol] + Phosphate [cytosol] + Spermidine [cytosol]
   Genes: WP_024092763.1 and WP_024092764.1 and WP_024092766.1 and WP_044008790.1

52. Sulfur diffusion (St)
   Sulfur [extracellular space] <=> Sulfur [cytosol]
   Genes: none (spontaneous)

53. Succinate efflux via proton symport (SUCCt2b)
   H+ [cytosol] + Succinate [cytosol] => H+ [extracellular space] + Succinate [extracellular space]

54. Taurine transport via ABC system (TAURabc), EC 3.6.3.36
   ATP [cytosol] + H2O [cytosol] + Taurine [extracellular space] => ADP [cytosol] + H+ [cytosol] + Phosphate [cytosol] + Taurine [cytosol]
   Genes: WP_024091139.1 and WP_024091140.1 and WP_024091141.1

55. Thiamine transport via ABC system (THMabc)
   ATP [cytosol] + H2O [cytosol] + Thiamin [extracellular space] => ADP [cytosol] + H+ [cytosol] + Phosphate [cytosol] + Thiamin [cytosol]
   Genes: WP_024092231.1 and WP_024092232.1 and WP_024092337.1

56. Trehalose  transport via ABC system (TREabc)
   ATP [cytosol] + H2O [cytosol] + Trehalose [extracellular space] => ADP [cytosol] + H+ [cytosol] + Phosphate [cytosol] + Trehalose [cytosol]
   Genes: WP_024091061.1 and WP_024091064.1 and WP_024091429.1

57. Uracil transport in via proton symport (URAt2)
   H+ [extracellular space] + Uracil [extracellular space] => H+ [cytosol] + Uracil [cytosol]
   Genes: WP_024089277.1 or WP_024089423.1 or WP_052348803.1

58. Urate permease (URATEt_1)
   H+ [extracellular space] + Urate [extracellular space] <=> H+ [cytosol] + Urate [cytosol]
   Genes: WP_024091593.1 or WP_024092549.1

59. L-valine transport via ABC system (VALabc)
   ATP [cytosol] + H2O [cytosol] + L-Valine [extracellular space] => ADP [cytosol] + H+ [cytosol] + Phosphate [cytosol] + L-Valine [cytosol]
   Genes: WP_024088390.1 and WP_024088391.1 and WP_024088396.1 and WP_024089924.1 and WP_024092700.1

60. Xanthine transport in via proton symport (XANt2)
   H+ [extracellular space] + Xanthine [extracellular space] => H+ [cytosol] + Xanthine [cytosol]
   Genes: WP_024091593.1 or WP_024092549.1

61. Zinc transport via ABC system (ZNabc), EC 3.6.3.5
   ATP [cytosol] + H2O [cytosol] + Zinc [extracellular space] => ADP [cytosol] + H+ [cytosol] + Phosphate [cytosol] + Zinc [cytosol]
   Genes: WP_024089243.1

62. Copper transport via ABC system (Cuabc), EC 3.6.3.4
   ATP [cytosol] + H2O [cytosol] + Cu2+ [extracellular space] => ADP [cytosol] + Cu2+ [cytosol] + H+ [cytosol] + Phosphate [cytosol]
   Genes: WP_024088862.1

63. Copper export via ATPase (Cut1), EC 3.6.3.4
   ATP [cytosol] + Cu2+ [cytosol] + H2O [cytosol] => ADP [cytosol] + H+ [cytosol] + Phosphate [cytosol] + Cu2+ [extracellular space]
   Genes: WP_024088862.1 or WP_024091103.1

Genes: WP_024088390.1, WP_024088391.1, WP_024088396.1, WP_024089924.1, WP_024092700.1, WP_024090214.1, WP_024092500.1, WP_024088862.1, WP_024091103.1, WP_024091129.1, WP_024090015.1, WP_024092496.1, WP_024092074.1, WP_024091061.1, WP_024091064.1, WP_024091429.1, WP_024088572.1, WP_024088573.1, WP_024088574.1, WP_024088575.1, WP_024089925.1, WP_024089926.1, WP_024089927.1, WP_024089928.1, WP_024090778.1, WP_024091735.1, WP_084013878.1, WP_024090779.1, WP_024088582.1, WP_024090327.1, WP_024092772.1, WP_024092744.1, WP_024092745.1, WP_024092746.1, WP_024092747.1, WP_024090209.1, WP_024089354.1, WP_024088474.1, WP_052348664.1, WP_024089479.1, WP_024091202.1, WP_024089243.1, WP_024092713.1, WP_024092714.1, WP_024092715.1, WP_024092716.1, WP_024092717.1, WP_044008792.1, WP_024091229.1, WP_024089940.1, WP_024089937.1, WP_024089938.1, WP_024089939.1, WP_024091804.1, WP_024092279.1, WP_024092280.1, WP_024092281.1, WP_024092282.1, WP_024092763.1, WP_024092764.1, WP_024092766.1, WP_044008790.1, WP_024088728.1, WP_024088729.1, WP_024088730.1, WP_024092820.1, WP_024092821.1, WP_024090944.1, WP_024091139.1, WP_024091140.1, WP_024091141.1, WP_024092231.1, WP_024092232.1, WP_024092337.1, WP_024089277.1, WP_024089423.1, WP_052348803.1, WP_024091593.1, WP_024092549.1